RNA degradation - Dyella thiooxydans
KEGG pathway dtx03018
Organism: Dyella thiooxydans (Prokaryotes > Bacteria > other Gammaproteobacteria > Dyella)
Derived from the reference map by orthology, which does not show that the pathway is active here.
Class: Genetic Information Processing > Folding, sorting and degradation

The correct processing, quality control and turnover of cellular RNA molecules are critical to many aspects in the expression of genetic information. In eukaryotes, two major pathways of mRNA decay exist and both pathways are initiated by poly(A) shortening of the mRNA. In the 5' to 3' pathway, this is followed by decapping which then permits the 5' to 3' exonucleolytic degradation of transcripts. In the 3' to 5' pathway, the exosome, a large multisubunit complex, plays a key role. The exosome exists in archaeal cells, too. In bacteria, endoribonuclease E, a key enzyme involved in RNA decay and processing, organizes a protein complex called degradosome. RNase E or R interacts with the phosphate-dependent exoribonuclease polynucleotide phosphorylase, DEAD-box helicases, and additional factors in the RNA-degrading complex.

Genes
  ATSB10_27260: RNA pyrophosphohydrolase [K08311; EC 3.6.1.-]
  ATSB10_09140: ribonuclease E [K08300; EC 3.1.26.12]
  ATSB10_25290: hypothetical protein [K03732; EC 5.6.2.7]
  ATSB10_07920: enolase [K01689; EC 4.2.1.11]
  ATSB10_05940: polynucleotide phosphorylase/polyadenylase [K00962; EC 2.7.7.8]
  ATSB10_16850: RNA helicase [K11927; EC 5.6.2.7]
  ATSB10_02920: exoribonuclease R [K12573; EC 3.1.13.1]
  ATSB10_16890: RNA helicase [K05592; EC 5.6.2.7]
  ATSB10_00130: ATP-dependent DNA helicase RecQ [K03654; EC 5.6.2.4]
  ATSB10_25320: transcription termination factor Rho [K03628]
  ATSB10_11340: molecular chaperone DnaK [K04043]
  ATSB10_33830: molecular chaperone GroEL [K04077; EC 5.6.1.7]
  ATSB10_02460: RNA-binding protein Hfq [K03666]
  ATSB10_06780: polyphosphate kinase [K00937; EC 2.7.4.1]
  ATSB10_12570: polyphosphate kinase [K00937; EC 2.7.4.1]
  ATSB10_19610: hypothetical protein [K22468; EC 2.7.4.34]
  ATSB10_12390: polynucleotide adenylyltransferase [K00970; EC 2.7.7.19]
